Protein export - Sphingopyxis granuli
KEGG pathway sgi03060
Organism: Sphingopyxis granuli (Prokaryotes > Bacteria > Alphaproteobacteria > Sphingopyxis)
Projected from a reference pathway through KEGG orthologs, so not all of it need apply to this organism.
Class: Genetic Information Processing > Folding, sorting and degradation

Genes:
srp (SGRAN_2431): signal recognition particle 4.5S RNA [K01983]
secA (SGRAN_2917): Protein translocase subunit SecA [K03070; EC 7.4.2.8]
secA2 (SGRAN_3649): Protein translocase subunit SecA [K03070; EC 7.4.2.8]
secB (SGRAN_0733): preprotein translocase subunit SecB [K03071]
secD (SGRAN_2668): preprotein translocase subunit SecD [K03072]
secE (SGRAN_3102): preprotein translocase subunit SecE [K03073]
secF (SGRAN_2667): preprotein translocase subunit SecF [K03074]
secG (SGRAN_1952): preprotein translocase subunit SecG [K03075]
secY (SGRAN_0318): preprotein translocase subunit SecY [K03076]
lepB (SGRAN_1997): Signal peptidase I [K03100; EC 3.4.21.89]
lepB2 (SGRAN_3031): Signal peptidase I [K03100; EC 3.4.21.89]
lspA (SGRAN_3909): Lipoprotein signal peptidase [K03101; EC 3.4.23.36]
ffh (SGRAN_0841): Signal recognition particle protein [K03106; EC 3.6.5.4]
ftsY (SGRAN_0837): fused signal recognition particle receptor [K03110]
tatA (SGRAN_1919): sec-independent protein translocase protein TatA [K03116]
tatB (SGRAN_1920): sec-independent protein translocase protein TatB [K03117]
tatC (SGRAN_1921): sec-independent protein translocase protein TatC [K03118]
yajC (SGRAN_2669): preprotein translocase subunit YajC [K03210]
yidC (SGRAN_0741): YidC/Oxa1 family membrane protein insertase [K03217]
